Organism: Citrullus lanatus subsp. vulgaris cv. Charleston Gray
Source: WatermelonCyc enzyme list, placed on PMN pathways by enzyme name (computationally predicted pathway/genome database)

Steps:
1. a 1-phosphatidyl-1D-myo-inositol 4,5-bisphosphate + H2O => a 1,2-diacyl-sn-glycerol + D-myo-inositol (1,4,5)-trisphosphate + H+ (EC 3.1.4.11)
   enzyme: 1-phosphatidylinositol-4,5-bisphosphate phosphodiesterase, encoded by CLCG11G006150, CLCG07G004180, CLCG03G000740, CLCG05G019820
2. a phosphatidylcholine + H2O => phosphocholine + a 1,2-diacyl-sn-glycerol + H+ (EC 3.1.4.3)
   enzyme: phosphatidylcholine phosphohydrolase, encoded by CLCG06G008160, CLCG06G017980, CLCG02G019590, CLCG03G012570
3. a phosphatidylcholine + H2O => a 1-lysophosphatidylcholine + a fatty acid + H+ (EC 3.1.1.32)
   enzyme: phospholipase A1, encoded by CLCG06G005380, CLCG11G000260, CLCG11G008940, CLCG11G009130, CLCG11G013300, CLCG01G009420, CLCG01G001520, CLCG01G023630, CLCG08G017770, CLCG05G005890, CLCG05G007260, CLCG09G007550, CLCG09G007570, CLCG03G004880, CLCG03G006470, CLCG09G011380, CLCG03G013150, CLCG05G025620
4. a phosphatidylcholine + H2O => a 2-lysophosphatidylcholine + a fatty acid + H+ (EC 3.1.1.4)
   enzyme: phosphatidylcholine sn-2 acylhydrolase, encoded by CLCG11G001840, CLCG11G013300, CLCG06G013940, CLCG08G002010, CLCG08G007460, CLCG02G013220, CLCG01G001520, CLCG02G022830, CLCG09G007070, CLCG05G020960
5. a phosphatidylcholine + H2O => a phosphatidate + choline + H+ (EC 3.1.4.4)
   enzyme: phosphatidylcholine cholineesterase, encoded by CLCG06G004910, CLCG00G000210, CLCG07G012660, CLCG07G013680, CLCG02G015220, CLCG08G013330, CLCG08G014000, CLCG09G002850, CLCG05G016280, CLCG10G003480

Genes (44): CLCG11G006150, CLCG07G004180, CLCG03G000740, CLCG05G019820, CLCG06G008160, CLCG06G017980, CLCG02G019590, CLCG03G012570, CLCG06G005380, CLCG11G000260, CLCG11G008940, CLCG11G009130, CLCG11G013300, CLCG01G009420, CLCG01G001520, CLCG01G023630, CLCG08G017770, CLCG05G005890, CLCG05G007260, CLCG09G007550, CLCG09G007570, CLCG03G004880, CLCG03G006470, CLCG09G011380, CLCG03G013150, CLCG05G025620, CLCG11G001840, CLCG06G013940, CLCG08G002010, CLCG08G007460, CLCG02G013220, CLCG02G022830, CLCG09G007070, CLCG05G020960, CLCG06G004910, CLCG00G000210, CLCG07G012660, CLCG07G013680, CLCG02G015220, CLCG08G013330, CLCG08G014000, CLCG09G002850, CLCG05G016280, CLCG10G003480

The pathway described above is: phospholipases

Identifier: LIPASYN-PWY
Synonyms: phospholipase pathway
Pathway class: Fatty Acid and Lipid Degradation; Metabolic Clusters
Evidence in the reference record: computational

Summary (from the reference record of this pathway):
Phospholipases hydrolyze phospholipids, and are ubiquitous in all organisms. In plants, at least four types of phospholipases have been reported including phospholipase A1 (PLA1), phospholipase A2 (PLA2), phospholipase C (PLC), and phospholipase D (PLD). PLAs are directly implicated in the removal of unusual fatty acids from phospholipids for their integration into triacylglycerol. PLAs are also involved in plant signal transduction, such as responding to auxin stimulation of growth, pathogen and elicitor (reviewed in[PMID 15130548]). PLCs hydrolyze phosphotidylinositol 4,5-bisphosphate (PIP2) to inositol 1,4,5-triphosphate and diacylglycerol, and are thus important in secondary messenger pathways[PMID 11377433]. Broad physiological activities have been postulated for PLDs, including plant responses to abscisic acid, ethylene, wounding, pathogen elicitation, seed germination, water loss, and nodulation[PMID 11706190]. PLA1 and PLA2 specifically hydrolyze the sn-1 and sn-2 acyl ester bond of phospholipids, respectively. In addition to PLA, phospholipase B (PLB) sequentially removes both sn-1 and sn-2 acyl groups of phospholipids.
